Glutathione biosynthesis in Nocardioides albidus

Class: Sulfur metabolism. Proteins placed by automatic annotation (unreviewed entries).

Sub-pathway: glutathione from L-cysteine and L-glutamate
Step 2 of 2: glutathione synthase (EC 6.3.2.3). Genes: gshB (FHP29_19275, A0A5C4VKU1)
  gamma-L-glutamyl-L-cysteine + glycine + ATP = glutathione + ADP + phosphate + H(+) [RHEA:13557]
